Organism: Isoptericola variabilis 225. Proteins placed by automatic annotation (unreviewed entries).

Member: beta-ketoacyl-[acyl-carrier-protein] synthase III (EC 2.3.1.180). Genes: fabH (Isova_1919, F6FXC8)
  malonyl-[ACP] + acetyl-CoA + H(+) = 3-oxobutanoyl-[ACP] + CO2 + CoA [RHEA:12080]
Member: beta-ketoacyl-[acyl-carrier-protein] synthase I (EC 2.3.1.41); beta-ketoacyl-[acyl-carrier-protein] synthase II (EC 2.3.1.179). Genes: Isova_1921 (F6FXD0)
  a fatty acyl-[ACP] + malonyl-[ACP] + H(+) = a 3-oxoacyl-[ACP] + holo-[ACP] + CO2 [RHEA:22836]
  (9Z)-hexadecenoyl-[ACP] + malonyl-[ACP] + H(+) = 3-oxo-(11Z)-octadecenoyl-[ACP] + holo-[ACP] + CO2 [RHEA:55040]
Other members. Genes: acpP (Isova_1920, F6FXC9)

Pathway: fatty acid biosynthesis (lipid metabolism) in Isoptericola variabilis 225.
